# Nicotinate and nicotinamide metabolism - Cajanus cajan (pigeon pea)
KEGG pathway ccaj00760
Organism: Cajanus cajan (pigeon pea) (Eukaryotes > Plants > Eudicots > Pea family)
Genes are placed on KEGG's reference pathway by orthology. The organism may not use every step.
Class: Metabolism > Metabolism of cofactors and vitamins

[NAD biosynthesis, aspartate => quinolinate => NAD (module M00115, complete in this genome)]
1. L-Aspartate => Iminoaspartate. L-Aspartate + Oxygen <=> Iminoaspartate + Hydrogen peroxide (R00481, EC 1.4.3.16). Catalysed by L-aspartate oxidase: AO (109788791).
2. Iminoaspartate => Quinolinate. Quinolinate + 2 H2O + Orthophosphate <=> Iminoaspartate + Glycerone phosphate (R04292, EC 2.5.1.72). Catalysed by quinolinate synthase: QS (109791846).
3. Quinolinate => Nicotinate D-ribonucleotide. Nicotinate D-ribonucleotide + Diphosphate + CO2 <=> Quinolinate + 5-Phospho-alpha-D-ribose 1-diphosphate (R03348, EC 2.4.2.19). Catalysed by nicotinate-nucleotide pyrophosphorylase (carboxylating): QPT (109796212).
4. Nicotinate D-ribonucleotide <=> Deamino-NAD+. ATP + Nicotinate D-ribonucleotide <=> Diphosphate + Deamino-NAD+ (R03005, EC 2.7.7.1, 2.7.7.18). Catalysed by nicotinamide mononucleotide adenylyltransferase: NMNAT (109795170).
5. Deamino-NAD+ => NAD+. ATP + Deamino-NAD+ + L-Glutamine + H2O <=> AMP + Diphosphate + NAD+ + L-Glutamate (R00257, EC 6.3.5.1). Catalysed by NAD+ synthase (glutamine-hydrolysing): 109818480.

[Further reactions]
Nicotinate D-ribonucleotide <=> Nicotinate. Nicotinate D-ribonucleotide + Diphosphate + ADP + Orthophosphate <=> Nicotinate + 5-Phospho-alpha-D-ribose 1-diphosphate + ATP + H2O + H+ (R01724, EC 6.3.4.21). Catalysed by nicotinate phosphoribosyltransferase: 109799960, 109800875, 109816163.
Nicotinate D-ribonucleotide => Nicotinate D-ribonucleoside. Nicotinate D-ribonucleotide + H2O <=> Nicotinate D-ribonucleoside + Orthophosphate (R03346, EC 3.1.3.5, 3.1.3.-). Catalysed by 5'/3'-nucleotidase: 109803988, 109804056, 109805636, 109809295; pyrimidine and pyridine-specific 5'-nucleotidase: 109796517, 109808625.
Nicotinate D-ribonucleoside => Nicotinate. Nicotinate D-ribonucleoside + H2O <=> Nicotinate + D-Ribose (R10046, EC 3.2.2.3). Catalysed by uridine nucleosidase: URH1 (109796836), URH2 (109815497).
Deamino-NAD+ => Nicotinate D-ribonucleotide. Deamino-NAD+ + H2O <=> AMP + Nicotinate D-ribonucleotide (R03004, EC 3.6.1.22, 3.6.1.9). Catalysed by ectonucleotide pyrophosphatase/phosphodiesterase family member 1/3: 109799633, 109806661; NAD+ diphosphatase: 109793256, NUDX19 (109812113); ADP-ribose/NAD+ diphosphatase: 109790865, 109793633, 109811356, 109813108, 109814373.
NAD+ => Nicotinamide D-ribonucleotide. NAD+ + H2O <=> AMP + Nicotinamide D-ribonucleotide (R00103, EC 3.6.1.22, 3.6.1.9). Catalysed by ectonucleotide pyrophosphatase/phosphodiesterase family member 1/3: 109799633, 109806661; NAD+ diphosphatase: 109793256, NUDX19; ADP-ribose/NAD+ diphosphatase: 109790865, 109793633, 109811356, 109813108, 109814373.
Nicotinamide D-ribonucleotide <=> NAD+. ATP + Nicotinamide D-ribonucleotide <=> Diphosphate + NAD+ (R00137, EC 2.7.7.1, 2.7.7.18). Catalysed by nicotinamide mononucleotide adenylyltransferase: NMNAT.
NAD+ => NADP+. ATP + NAD+ <=> ADP + NADP+ (R00104, EC 2.7.1.23). Catalysed by NAD+ kinase: 109788166, NADK3 (109791992), NADK2 (109797539), NADK1 (109799149).
NAD+ => Nicotinamide. NAD+ + Histone N6-acetyl-L-lysine + H2O <=> Nicotinamide + Histone-L-lysine + O-Acetyl-ADP-ribose + H+ (R10633, EC 2.3.1.286). Catalysed by NAD-dependent protein deacetylase/lipoamidase sirtuin 4: SRT2 (109814856); NAD-dependent protein deacetylase sirtuin 6: SRT1 (109813136).
NAD+ => Nicotinamide. NAD+ + Protein N6-acetyl-L-lysine + H2O <=> Nicotinamide + Protein lysine + O-Acetyl-ADP-ribose + H+ (R10634, EC 2.3.1.286). Catalysed by NAD-dependent protein deacetylase/lipoamidase sirtuin 4: SRT2; NAD-dependent protein deacetylase sirtuin 6: SRT1.
Nicotinamide D-ribonucleotide => Nicotinamide-beta-riboside. Nicotinamide D-ribonucleotide + H2O <=> Nicotinamide-beta-riboside + Orthophosphate (R02323, EC 3.1.3.5, 3.1.3.-). Catalysed by 5'/3'-nucleotidase: 109803988, 109804056, 109805636, 109809295; pyrimidine and pyridine-specific 5'-nucleotidase: 109796517, 109808625.
Nicotinamide-beta-riboside => Nicotinamide. Nicotinamide-beta-riboside + H2O <=> Nicotinamide + D-Ribose (R01273, EC 3.2.2.3). Catalysed by uridine nucleosidase: URH1, URH2.

[Compounds on the reference map, across all species]
NAD+; NADP+; Pyruvate; Succinate; L-Aspartate; Glycerone phosphate; Fumarate; Nicotinamide; Propanoate; Succinate semialdehyde; Nicotinate; 4-Aminobutanoate; Nicotinamide D-ribonucleotide; Nicotine; Deamino-NAD+; 2,3-Dimethylmaleate; 6-Hydroxynicotinate; (S)-6-Hydroxynicotine; 2,5-Dihydroxypyridine; Nicotinate D-ribonucleotide; 6-Hydroxypseudooxynicotine; Maleic acid; Maleamate; Methylitaconate; 1-Methylnicotinamide; 2-Methyleneglutarate; (R)-6-Hydroxynicotine; 2,6-Dihydroxypyridine; Nicotinamide-beta-riboside; 2,3,6-Trihydroxypyridine; (2R,3S)-2,3-Dimethylmalate; Quinolinate; 6-Oxo-1,4,5,6-tetrahydronicotinate; Nicotinurate; Iminoaspartate; Nicotinate D-ribonucleoside; N1-Methyl-2-pyridone-5-carboxamide; N1-Methyl-4-pyridone-5-carboxamide; 1-Methylpyrrolinium; 2,6-Dihydroxynicotinate; 2,6-Dihydroxypseudooxynicotine; 4-Methylaminobutyrate; 2,6-Dihydroxy-N-methylmyosmine; Blue pigment; 2-Formylglutarate; (R)-Nicotine; (S)-2-(Hydroxymethyl)glutarate; N-Formylmaleamic acid; 4-Oxo-1-(3-pyridyl)-1-butanone; 3-Succinoylpyridine; 6-Hydroxy-3-succinoylpyridine; Pseudooxynicotine; 3,3'-Bipyridine-2,2',5,5',6,6'-hexol; 5-(N-Methyl-4,5-dihydro-1H-pyrrol-2-yl)pyridin-2-ol; N-Methylmyosmine

[Modules complete in this genome]
NAD biosynthesis, aspartate => quinolinate => NAD (M00115)

[Related pathways]
Citrate cycle (TCA cycle); Alanine, aspartate and glutamate metabolism; Tryptophan metabolism; Pyruvate metabolism; C5-Branched dibasic acid metabolism; Tropane, piperidine and pyridine alkaloid biosynthesis
